# Inositol phosphate metabolism - Klebsiella aerogenes KCTC 2190
KEGG pathway eae00562
Organism: Klebsiella aerogenes KCTC 2190 (Prokaryotes > Bacteria > Enterobacteria > Klebsiella)
Projected from a reference pathway through KEGG orthologs, so not all of it need apply to this organism.
Class: Metabolism > Carbohydrate metabolism

Reactions
1D-myo-Inositol 3-phosphate => myo-Inositol. 1D-myo-Inositol 3-phosphate + H2O <=> myo-Inositol + Orthophosphate (R01187, EC 3.1.3.25). Catalysed by myo-inositol-1(or 4)-monophosphatase: EAE_00800, EAE_02535.
Inositol 1-phosphate => myo-Inositol. Inositol 1-phosphate + H2O <=> myo-Inositol + Orthophosphate (R01185, EC 3.1.3.25). Catalysed by myo-inositol-1(or 4)-monophosphatase: EAE_00800, EAE_02535.
myo-Inositol <=> 2,4,6/3,5-Pentahydroxycyclohexanone. myo-Inositol + NAD+ <=> 2,4,6/3,5-Pentahydroxycyclohexanone + NADH + H+ (R01183, EC 1.1.1.18). Catalysed by myo-inositol 2-dehydrogenase / D-chiro-inositol 1-dehydrogenase: EAE_09820.
2,4,6/3,5-Pentahydroxycyclohexanone <=> 3D-3,5/4-Trihydroxycyclohexane-1,2-dione. 2,4,6/3,5-Pentahydroxycyclohexanone <=> 3D-3,5/4-Trihydroxycyclohexane-1,2-dione + H2O (R02782, EC 4.2.1.44). Catalysed by inosose dehydratase: EAE_09830.
3D-3,5/4-Trihydroxycyclohexane-1,2-dione => 5-Deoxy-D-glucuronate. 3D-3,5/4-Trihydroxycyclohexane-1,2-dione + H2O <=> 5-Deoxy-D-glucuronate (R08603, EC 3.7.1.22). Catalysed by 3D-(3,5/4)-trihydroxycyclohexane-1,2-dione acylhydrolase (decyclizing): EAE_09815.
5-Deoxy-D-glucuronate <=> 2-Deoxy-5-keto-D-gluconic acid (R08503, EC 5.3.1.30). Catalysed by 5-deoxy-glucuronate isomerase: EAE_09800.
2-Deoxy-5-keto-D-gluconic acid => 2-Deoxy-5-keto-D-gluconic acid 6-phosphate. 2-Deoxy-5-keto-D-gluconic acid + ATP <=> 2-Deoxy-5-keto-D-gluconic acid 6-phosphate + ADP (R05661, EC 2.7.1.92). Catalysed by 5-dehydro-2-deoxygluconokinase: EAE_09810.
3-Oxopropanoate => Acetyl-CoA. 3-Oxopropanoate + CoA + NAD+ <=> Acetyl-CoA + CO2 + NADH + H+ (R00705, EC 1.2.1.18, 1.2.1.27). Catalysed by malonate-semialdehyde dehydrogenase (acetylating) / methylmalonate-semialdehyde dehydrogenase: EAE_09795.
3-Oxopropanoate => Acetyl-CoA. 3-Oxopropanoate + CoA + NADP+ <=> Acetyl-CoA + CO2 + NADPH + H+ (R00706, EC 1.2.1.18). Catalysed by malonate-semialdehyde dehydrogenase (acetylating) / methylmalonate-semialdehyde dehydrogenase: EAE_09795.
Glycerone phosphate => D-Glyceraldehyde 3-phosphate. D-Glyceraldehyde 3-phosphate <=> Glycerone phosphate (R01015, EC 5.3.1.1). Catalysed by triosephosphate isomerase (TIM): tpiA (EAE_06480).
myo-Inositol 4-phosphate => myo-Inositol. myo-Inositol 4-phosphate + H2O <=> myo-Inositol + Orthophosphate (R01186, EC 3.1.3.25). Catalysed by myo-inositol-1(or 4)-monophosphatase: EAE_00800, EAE_02535.
Phytic acid => Inositol 1,2,3,5,6-pentakisphosphate. Phytic acid + H2O <=> Inositol 1,2,3,5,6-pentakisphosphate + Orthophosphate (R03372, EC 3.1.3.26). Catalysed by 4-phytase / acid phosphatase: EAE_02525.
1D-chiro-Inositol <=> 1-Keto-D-chiro-inositol. 1D-chiro-Inositol + NAD+ <=> 1-Keto-D-chiro-inositol + NADH + H+ (R09951, EC 1.1.1.369). Catalysed by myo-inositol 2-dehydrogenase / D-chiro-inositol 1-dehydrogenase: EAE_09820.
1-Keto-D-chiro-inositol <=> 2,4,6/3,5-Pentahydroxycyclohexanone (R09952, EC 5.3.99.11). Catalysed by 2-keto-myo-inositol isomerase: EAE_09790.

Compounds on the reference map, across all species
Acetyl-CoA; D-Glucose 6-phosphate; Glycerone phosphate; D-Glyceraldehyde 3-phosphate; myo-Inositol; D-Glucuronate; 3-Oxopropanoate; D-Tagaturonate; 1,2-Diacyl-sn-glycerol; 2,4,6/3,5-Pentahydroxycyclohexanone; Inositol 1-phosphate; 1-Phosphatidyl-D-myo-inositol; Phytic acid; 1D-myo-Inositol 1,4-bisphosphate; 1D-myo-Inositol 1,3,4-trisphosphate; D-myo-Inositol 1,4,5-trisphosphate; 1D-myo-Inositol 1,3,4,5-tetrakisphosphate; 1-Phosphatidyl-1D-myo-inositol 4-phosphate; 1D-myo-Inositol 1,3,4,5,6-pentakisphosphate; myo-Inositol 4-phosphate; D-Bornesitol; L-Bornesitol; 1D-myo-Inositol 3-phosphate; D-myo-Inositol 1,3-bisphosphate; D-myo-Inositol 3,4-bisphosphate; 3D-3,5/4-Trihydroxycyclohexane-1,2-dione; 1D-myo-Inositol 1,3,4,6-tetrakisphosphate; 1D-myo-Inositol 3,4,5,6-tetrakisphosphate; 1-Phosphatidyl-1D-myo-inositol 3-phosphate; D-myo-Inositol 1,2,4,5,6-pentakisphosphate; Inositol 1,2,3,5,6-pentakisphosphate; 1-Phosphatidyl-D-myo-inositol 4,5-bisphosphate; Phosphatidylinositol-3,4,5-trisphosphate; scyllo-Inositol; 2-Deoxy-5-keto-D-gluconic acid; 2-Deoxy-5-keto-D-gluconic acid 6-phosphate; 1-Phosphatidyl-1D-myo-inositol 3,4-bisphosphate; 1D-myo-Inositol 1,4,5,6-tetrakisphosphate; 1-Phosphatidyl-1D-myo-inositol 3,5-bisphosphate; 1-Phosphatidyl-1D-myo-inositol 5-phosphate; 5-Deoxy-D-glucuronate; CDP-1L-myo-inositol; Bis(1L-myo-inositol)-3,1'-phosphate 1-phosphate; 1D-chiro-Inositol; 1-Keto-D-chiro-inositol; 3-Dehydro-scyllo-inosose; 5-Dehydro-L-gluconate

Related pathways
Glycolysis / Gluconeogenesis; Citrate cycle (TCA cycle); Pentose and glucuronate interconversions; Glycerophospholipid metabolism
